Lipid metabolism > glycerolipid biosynthesis > phosphatidylserine > base-exchange pathway
Brassica napus, MapMan bin assignment (PLAZA 5.0)

Identifier: 5.2.6.1
Parent bin: Lipid metabolism > glycerolipid biosynthesis > phosphatidylserine
Child terms with annotated genes: Lipid metabolism > glycerolipid biosynthesis > phosphatidylserine > base-exchange pathway > base-exchange-type phosphatidylserine synthase (7)

Lipid metabolism > glycerolipid biosynthesis > phosphatidylserine > base-exchange pathway > base-exchange-type phosphatidylserine synthase (7):
- A06p11110
- A09p61570
- C05p13230
- C05p31130
- C07p19070
- C08p39290
- C08p45160
